One subsystem of Gut microbiome atlas model msp_0812, a genome-scale metabolic model of unclassified Lachnospiraceae (metagenomic species pangenome msp_0812): 16 reactions.
The model file names no subsystems; reactions are grouped by the subsystem or pathway that their identifiers have in BiGG, VMH, KEGG or MetaCyc, so a group may be only a fragment of its pathway.

1. 2-Hydroxybutane-1,2,4-tricarboxylate 2-oxoglutarate-lyase, EC 2.3.3.14, 4.1.3.21
   H2O + Acetyl-CoA + 2-Oxoglutarate => CoA + H+ + Homocitrate  (cytosol)

2. L-2-Aminoadipate:2-oxoglutarate aminotransferase, EC 2.6.1.39
   2-Oxoglutarate + L-2-Aminoadipate <=> L-Glutamate + 2-Oxoadipate  (cytosol)

3. Acetyl-L,L-diaminopimelate aminotransferase, EC 2.6.1.-
   2-Oxoglutarate + N-acetyl-LL-2,6-diaminopimelate <=> L-Glutamate + L-2-Acetamido-6-oxopimelate  (cytosol)

4. N-Succinyl-L-2,6-diaminoheptanedioate:2-ocoglytarate, EC 2.6.1.17
   2-Oxoglutarate + N-Succinyl-L-2,6-diaminopimelate <=> L-Glutamate + N-Succinyl-L-2-amino-6-oxopimelate  (cytosol)

5. Acetyl-CoA:L-2,3,4,5-tetrahydrodipicolinate N2-acetyltransferase, EC 2.3.1.89
   H2O + Acetyl-CoA + tetrahydrodipicolinate <=> CoA + L-2-Acetamido-6-oxopimelate  (cytosol)

6. N6-Acetyl-LL-2,6-diaminoheptanedioate amidohydrolase, EC 3.5.1.47
   H2O + N-acetyl-LL-2,6-diaminopimelate => Acetate + LL-2,6-Diaminopimelate  (cytosol)

7. N-Succinyl-LL-2,6-diaminoheptanedioate amidohydrolase, EC 3.5.1.18
   H2O + N-Succinyl-L-2,6-diaminopimelate <=> Succinate + LL-2,6-Diaminopimelate  (cytosol)

8. LL-2,6-Diaminoheptanedioate 2-epimerase, EC 5.1.1.7
   LL-2,6-Diaminopimelate <=> meso-2,6-Diaminopimelate  (cytosol)

9. meso-2,6-Diaminoheptanedioate carboxy-lyase, EC 4.1.1.20
   H+ + meso-2,6-Diaminopimelate => CO2 + L-Lysine  (cytosol)

10. N6-(L-1,3-Dicarboxypropyl)-L-lysine:NAD+ oxidoreductase, EC 1.5.1.7
   NADH + 2-Oxoglutarate + L-Lysine + H+ => H2O + NAD + Saccharopine  (cytosol)

11. meso-2,6-diaminoheptanedioate:NADP+ oxidoreductase (deaminating), EC 1.4.1.16
   H2O + NADP + meso-2,6-Diaminopimelate <=> NADPH + NH3 + H+ + L-2-Amino-6-oxopimelate  (cytosol)

12. UDP-N-acetylmuramoyl-L-alanyl-D-glutamate:meso-2,6-, EC 6.3.2.13
   ATP + meso-2,6-Diaminopimelate + UDP-N-acetylmuramoyl-L-alanyl-D-glutamate => ADP + Phosphate + H+ + UDP-N-acetylmuramoyl-L-alanyl-D-gamma-glutamyl-meso-2-6-diaminopimelate  (cytosol)

13. UDP-N-acetylmuramoyl-L-alanyl-D-glutamyl-meso-2,6-, EC 6.3.2.10, 6.3.2.15
   ATP + Ala-Ala + UDP-N-acetylmuramoyl-L-alanyl-D-gamma-glutamyl-meso-2-6-diaminopimelate => ADP + Phosphate + H+ + UDP-N-acetylmuramoyl-L-alanyl-D-glutamyl-6-carboxy-L-lysyl-D-alanyl- D-alanine  (cytosol)

14. LL-2,6-diaminoheptanedioate:2-oxoglutarate aminotransferase, EC 2.6.1.83
   2-Oxoglutarate + LL-2,6-Diaminopimelate => H2O + L-Glutamate + H+ + tetrahydrodipicolinate  (cytosol)

15. 2,3,4,5-Tetrahydrodipicolinate:NAD+ oxidoreductase, EC 1.3.1.26
   NAD + tetrahydrodipicolinate <=> NADH + H+ + Dihydrodipicolinate  (cytosol)

16. 2,3,4,5-Tetrahydrodipicolinate:NADP+ oxidoreductase, EC 1.3.1.26
   NADP + tetrahydrodipicolinate <=> NADPH + H+ + Dihydrodipicolinate  (cytosol)

Subsystem: Lysine biosynthesis